# RNA biosynthesis > RNA polymerase II-dependent transcription > transcription elongation > ELONGATOR transcription elongation complex > component ELP2

Organism: Calamus simplicifolius
Source: MapMan bin assignment (PLAZA 5.0)

Genes assigned to this bin (1):
- CALSI_Maker00017269

Identifier: 15.3.5.2.2
Parent bin: RNA biosynthesis > RNA polymerase II-dependent transcription > transcription elongation > ELONGATOR transcription elongation complex
